A KEGG organism pathway
Organism: Flavobacterium okayamense (Prokaryotes > Bacteria > Bacteroidota > Flavobacterium)
Derived from the reference map by orthology, which does not show that the pathway is active here.
Only part of this genome's gene assignments is listed here.

Reaction sequence 1 (genes listed for only part of it):
1) L-Methionine => S-Adenosyl-L-methionine. Orthophosphate + Diphosphate + S-Adenosyl-L-methionine <=> ATP + L-Methionine + H2O (R00177, EC 2.5.1.6). Catalysed by S-adenosylmethionine synthetase: metK (KK2020170_10580).
2) S-Adenosyl-L-methionine => S-Adenosyl-L-homocysteine. Reaction R04858.
3) S-Adenosyl-L-homocysteine => L-Homocysteine. S-Adenosyl-L-homocysteine + H2O <=> Adenosine + L-Homocysteine (R00192, EC 3.13.2.1). Catalysed by adenosylhomocysteinase: ahcY (KK2020170_09620).
4) L-Serine + L-Homocysteine => L-Cystathionine. L-Serine + L-Homocysteine <=> L-Cystathionine + H2O (R01290, EC 4.2.1.22). Catalysed by cystathionine beta-synthase: KK2020170_20640.

Further reactions:
L-Aspartate => 4-Phospho-L-aspartate. ATP + L-Aspartate <=> ADP + 4-Phospho-L-aspartate (R00480, EC 2.7.2.4). Catalysed by aspartate kinase: lysC (KK2020170_04390); bifunctional aspartokinase / homoserine dehydrogenase 1: thrA (KK2020170_10610).
4-Phospho-L-aspartate => L-Aspartate 4-semialdehyde. L-Aspartate 4-semialdehyde + Orthophosphate + NADP+ <=> 4-Phospho-L-aspartate + NADPH + H+ (R02291, EC 1.2.1.11). Catalysed by aspartate-semialdehyde dehydrogenase: asd (KK2020170_04720).
L-Aspartate 4-semialdehyde <=> L-Homoserine. L-Homoserine + NAD+ <=> L-Aspartate 4-semialdehyde + NADH + H+ (R01773, EC 1.1.1.3). Catalysed by bifunctional aspartokinase / homoserine dehydrogenase 1: thrA.
L-Aspartate 4-semialdehyde <=> L-Homoserine. L-Homoserine + NADP+ <=> L-Aspartate 4-semialdehyde + NADPH + H+ (R01775, EC 1.1.1.3). Catalysed by bifunctional aspartokinase / homoserine dehydrogenase 1: thrA.
L-Serine <=> O-Acetyl-L-serine. L-Serine + Acetyl-CoA <=> O-Acetyl-L-serine + CoA (R00586, EC 2.3.1.30). Catalysed by serine O-acetyltransferase: KK2020170_01020.
Methanethiol => L-Methionine. O-Acetyl-L-homoserine + Methanethiol <=> L-Methionine + Acetate (R00651, EC 2.5.1.49). Catalysed by O-acetylhomoserine (thiol)-lyase: metY (KK2020170_10590).
O-Acetyl-L-homoserine => L-Homocysteine. O-Acetyl-L-homoserine + Hydrogen sulfide <=> L-Homocysteine + Acetate (R01287, EC 2.5.1.49). Catalysed by O-acetylhomoserine (thiol)-lyase: metY.
O-Acetyl-L-homoserine => L-Homocysteine. O-Acetyl-L-homoserine + Thiosulfate + Thioredoxin + H+ <=> L-Homocysteine + Sulfite + Thioredoxin disulfide + Acetate (R02026). Catalysed by O-acetylhomoserine (thiol)-lyase: metY.
O-Succinyl-L-homoserine => L-Homocysteine. O-Succinyl-L-homoserine + Hydrogen sulfide <=> L-Homocysteine + Succinate (R01288, EC 2.5.1.-). Catalysed by O-succinylhomoserine sulfhydrylase: metZ (KK2020170_10620).
3-Sulfino-L-alanine => 3-Sulfinylpyruvate. 3-Sulfino-L-alanine + 2-Oxoglutarate <=> 3-Sulfinylpyruvate + L-Glutamate (R02619, EC 2.6.1.1). Catalysed by aspartate aminotransferase: aspC1 (KK2020170_03010), aspC2 (KK2020170_16060).
L-Cysteine <=> Mercaptopyruvate. L-Cysteine + 2-Oxoglutarate <=> Mercaptopyruvate + Glutamate (R00896, EC 2.6.1.1). Catalysed by aspartate aminotransferase: aspC1, aspC2.
L-Cysteate <=> 3-Sulfopyruvate. L-Cysteate + 2-Oxoglutarate <=> 3-Sulfopyruvate + L-Glutamate (R02433, EC 2.6.1.1). Catalysed by aspartate aminotransferase: aspC1, aspC2.
L-Serine => Dehydroalanine. L-Serine <=> Dehydroalanine + H2O (R00590, EC 4.3.1.17). Catalysed by L-serine dehydratase: sdaA (KK2020170_19070).
O-Phospho-L-serine <=> 3-Phosphonooxypyruvate. O-Phospho-L-serine + 2-Oxoglutarate <=> 3-Phosphonooxypyruvate + L-Glutamate (R04173, EC 2.6.1.52). Catalysed by phosphoserine aminotransferase: serC (KK2020170_14760).
3-Phosphonooxypyruvate <=> 3-Phospho-D-glycerate. 3-Phospho-D-glycerate + NAD+ <=> 3-Phosphonooxypyruvate + NADH + H+ (R01513, EC 1.1.1.95). Catalysed by D-3-phosphoglycerate dehydrogenase / 2-oxoglutarate reductase: KK2020170_08430, serA (KK2020170_14750).
(2R)-3-Sulfolactate <=> 3-Sulfopyruvate. (2R)-3-Sulfolactate + NAD+ <=> 3-Sulfopyruvate + NADH + H+ (R07136, EC 1.1.1.37). Catalysed by malate dehydrogenase: mdh (KK2020170_15970).

Name of this pathway: Cysteine and methionine metabolism - Flavobacterium okayamense
KEGG pathway fok00270
Class: Metabolism > Amino acid metabolism
